Organism: Hordeum vulgare
Source: MapMan bin assignment (PLAZA 5.0)

Genes assigned to this bin (3):
- Horvu_MOREX_5H01G702800
- Horvu_MOREX_4H01G146000
- Horvu_MOREX_5H01G220100

MapMan bin: RNA processing > RNA surveillance > mRNA deadenylation-dependent decay > mRNA decapping complex > regulatory component DCP1
Identifier: 16.4.2.2.1
Parent bin: RNA processing > RNA surveillance > mRNA deadenylation-dependent decay > mRNA decapping complex
